Protein biosynthesis > ribosome biogenesis > small ribosomal subunit (SSU) > SSU processome > pre-40S ribosomal subunit nuclear assembly
Zostera marina, MapMan bin assignment (PLAZA 5.0)

Identifier: 17.1.3.2.1
Parent bin: Protein biosynthesis > ribosome biogenesis > small ribosomal subunit (SSU) > SSU processome
Child terms with annotated genes: Protein biosynthesis > ribosome biogenesis > small ribosomal subunit (SSU) > SSU processome > pre-40S ribosomal subunit nuclear assembly > MPP10 module (3); Protein biosynthesis > ribosome biogenesis > small ribosomal subunit (SSU) > SSU processome > pre-40S ribosomal subunit nuclear assembly > assembly factor (UTP7) (4); Protein biosynthesis > ribosome biogenesis > small ribosomal subunit (SSU) > SSU processome > pre-40S ribosomal subunit nuclear assembly > assembly factor (UTP14) (1); Protein biosynthesis > ribosome biogenesis > small ribosomal subunit (SSU) > SSU processome > pre-40S ribosomal subunit nuclear assembly > assembly factor (UTP11) (2); Protein biosynthesis > ribosome biogenesis > small ribosomal subunit (SSU) > SSU processome > pre-40S ribosomal subunit nuclear assembly > assembly factor (NOC4) (1); Protein biosynthesis > ribosome biogenesis > small ribosomal subunit (SSU) > SSU processome > pre-40S ribosomal subunit nuclear assembly > assembly factor (SWA3/RH36) (1); Protein biosynthesis > ribosome biogenesis > small ribosomal subunit (SSU) > SSU processome > pre-40S ribosomal subunit nuclear assembly > assembly factor (FAP7) (1); Protein biosynthesis > ribosome biogenesis > small ribosomal subunit (SSU) > SSU processome > pre-40S ribosomal subunit nuclear assembly > UtpA module (4); Protein biosynthesis > ribosome biogenesis > small ribosomal subunit (SSU) > SSU processome > pre-40S ribosomal subunit nuclear assembly > UtpB module (8); Protein biosynthesis > ribosome biogenesis > small ribosomal subunit (SSU) > SSU processome > pre-40S ribosomal subunit nuclear assembly > UtpC module (2); Protein biosynthesis > ribosome biogenesis > small ribosomal subunit (SSU) > SSU processome > pre-40S ribosomal subunit nuclear assembly > assembly factor (ENP1) (1); Protein biosynthesis > ribosome biogenesis > small ribosomal subunit (SSU) > SSU processome > pre-40S ribosomal subunit nuclear assembly > assembly factor (UTP2/NOP14) (1); Protein biosynthesis > ribosome biogenesis > small ribosomal subunit (SSU) > SSU processome > pre-40S ribosomal subunit nuclear assembly > assembly factor (Sof1) (1); Protein biosynthesis > ribosome biogenesis > small ribosomal subunit (SSU) > SSU processome > pre-40S ribosomal subunit nuclear assembly > assembly factor (Rrp9/YAO1) (1); Protein biosynthesis > ribosome biogenesis > small ribosomal subunit (SSU) > SSU processome > pre-40S ribosomal subunit nuclear assembly > assembly factor (RRP5) (1)

Protein biosynthesis > ribosome biogenesis > small ribosomal subunit (SSU) > SSU processome > pre-40S ribosomal subunit nuclear assembly > MPP10 module (3):
Zosma03g23800, Zosma03g02230, Zosma04g04930

Protein biosynthesis > ribosome biogenesis > small ribosomal subunit (SSU) > SSU processome > pre-40S ribosomal subunit nuclear assembly > assembly factor (UTP7) (4):
Zosma04g08090, Zosma04g08100, Zosma05g31490, Zosma05g31500

Protein biosynthesis > ribosome biogenesis > small ribosomal subunit (SSU) > SSU processome > pre-40S ribosomal subunit nuclear assembly > assembly factor (UTP14) (1):
Zosma01g28210

Protein biosynthesis > ribosome biogenesis > small ribosomal subunit (SSU) > SSU processome > pre-40S ribosomal subunit nuclear assembly > assembly factor (UTP11) (2):
- Zosma01g06920
- Zosma02g17720

Protein biosynthesis > ribosome biogenesis > small ribosomal subunit (SSU) > SSU processome > pre-40S ribosomal subunit nuclear assembly > assembly factor (NOC4) (1):
- Zosma04g25030

Protein biosynthesis > ribosome biogenesis > small ribosomal subunit (SSU) > SSU processome > pre-40S ribosomal subunit nuclear assembly > assembly factor (SWA3/RH36) (1):
Zosma03g03160

Protein biosynthesis > ribosome biogenesis > small ribosomal subunit (SSU) > SSU processome > pre-40S ribosomal subunit nuclear assembly > assembly factor (FAP7) (1):
Zosma02g13160

Protein biosynthesis > ribosome biogenesis > small ribosomal subunit (SSU) > SSU processome > pre-40S ribosomal subunit nuclear assembly > UtpA module (4):
Zosma03g30380, Zosma04g07330, Zosma05g29090, Zosma06g01240

Protein biosynthesis > ribosome biogenesis > small ribosomal subunit (SSU) > SSU processome > pre-40S ribosomal subunit nuclear assembly > UtpB module (8):
- Zosma04g02310
- Zosma03g04520
- Zosma03g30430
- Zosma06g00730
- Zosma05g33080
- Zosma05g09910
- Zosma01g07250
- Zosma01g23810

Protein biosynthesis > ribosome biogenesis > small ribosomal subunit (SSU) > SSU processome > pre-40S ribosomal subunit nuclear assembly > UtpC module (2):
- Zosma01g30610
- Zosma02g06160

Protein biosynthesis > ribosome biogenesis > small ribosomal subunit (SSU) > SSU processome > pre-40S ribosomal subunit nuclear assembly > assembly factor (ENP1) (1):
- Zosma01g20580

Protein biosynthesis > ribosome biogenesis > small ribosomal subunit (SSU) > SSU processome > pre-40S ribosomal subunit nuclear assembly > assembly factor (UTP2/NOP14) (1):
- Zosma04g26980

Protein biosynthesis > ribosome biogenesis > small ribosomal subunit (SSU) > SSU processome > pre-40S ribosomal subunit nuclear assembly > assembly factor (Sof1) (1):
- Zosma03g02810

Protein biosynthesis > ribosome biogenesis > small ribosomal subunit (SSU) > SSU processome > pre-40S ribosomal subunit nuclear assembly > assembly factor (Rrp9/YAO1) (1):
- Zosma06g12600

Protein biosynthesis > ribosome biogenesis > small ribosomal subunit (SSU) > SSU processome > pre-40S ribosomal subunit nuclear assembly > assembly factor (RRP5) (1):
Zosma03g15110
